Pathway: Ubiquinone and other terpenoid-quinone biosynthesis - Leishmania panamensis
KEGG pathway lpan00130
Organism: Leishmania panamensis (Eukaryotes > Protists > Euglenozoa > Kinetoplasts)
Genes are placed on KEGG's reference pathway by orthology. The organism may not use every step.
Only part of this genome's gene assignments is listed here.
Class: Metabolism > Metabolism of cofactors and vitamins

Reactions
L-Tyrosine => 3-(4-Hydroxyphenyl)pyruvate. L-Tyrosine + 2-Oxoglutarate <=> 3-(4-Hydroxyphenyl)pyruvate + L-Glutamate (R00734, EC 2.6.1.5). Catalysed by tyrosine aminotransferase: TAT (LPMP_352430).
